Pathway: Tyrosine metabolism - Micromonospora profundi
KEGG pathway mprn00350
Organism: Micromonospora profundi (Prokaryotes > Bacteria > Actinomycetota > Micromonospora)
Genes are placed on KEGG's reference pathway by orthology. The organism may not use every step.
Only part of this genome's gene assignments is listed here.
Class: Metabolism > Amino acid metabolism

[Tyrosine degradation, tyrosine => homogentisate (module M00044, partly present)]
1. L-Tyrosine <=> 3-(4-Hydroxyphenyl)pyruvate. L-Tyrosine + 2-Oxoglutarate <=> 3-(4-Hydroxyphenyl)pyruvate + L-Glutamate (R00734, EC 2.6.1.9). Catalysed by histidinol-phosphate aminotransferase: Q3V37_07930, hisC (Q3V37_08865), cobC (Q3V37_13035), Q3V37_16020.
2. 3-(4-Hydroxyphenyl)pyruvate => Homogentisate. 3-(4-Hydroxyphenyl)pyruvate + Oxygen <=> Homogentisate + CO2 (R02521, EC 1.13.11.27). Catalysed by 4-hydroxyphenylpyruvate dioxygenase: hppD (Q3V37_08880).
3. Homogentisate => 4-Maleylacetoacetate. Homogentisate + Oxygen <=> 4-Maleylacetoacetate (R02519, EC 1.13.11.5). Catalysed by homogentisate 1,2-dioxygenase: Q3V37_08825.
4. 4-Maleylacetoacetate => 4-Fumarylacetoacetate. Reaction R03181.
5. 4-Fumarylacetoacetate => Acetoacetate + Fumarate. Acetoacetate + Fumarate <=> 4-Fumarylacetoacetate + H2O (R01364, EC 3.7.1.2). Catalysed by fumarylacetoacetase: fahA (Q3V37_08835).

[Further reactions]
- 3,4-Dihydroxy-L-phenylalanine => Dopamine. 3,4-Dihydroxy-L-phenylalanine <=> Dopamine + CO2 (R02080, EC 4.1.1.28). Catalysed by aromatic-L-amino-acid/L-tryptophan decarboxylase: Q3V37_16315.
- L-Tyrosine => Tyramine. L-Tyrosine <=> Tyramine + CO2 (R00736, EC 4.1.1.28). Catalysed by aromatic-L-amino-acid/L-tryptophan decarboxylase: Q3V37_16315.
- Maleylpyruvate <=> 3-Fumarylpyruvate (R03868, EC 5.2.1.4). Catalysed by maleylpyruvate isomerase: Q3V37_16535.
- 4-Hydroxyphenylacetate => 3,4-Dihydroxyphenylacetate. 4-Hydroxyphenylacetate + Oxygen + NADH + H+ <=> 3,4-Dihydroxyphenylacetate + NAD+ + H2O (R02698, EC 1.14.14.9). Catalysed by 4-hydroxyphenylacetate 3-monooxygenase: Q3V37_18360; 4-hydroxyphenylacetate 3-hydroxylase, reductase component: Q3V37_22060.
- 4-Hydroxyphenylacetaldehyde => 4-Hydroxyphenylethanol. 4-Hydroxyphenylethanol + NAD+ <=> 4-Hydroxyphenylacetaldehyde + NADH + H+ (R04304, EC 1.1.1.90). Catalysed by aryl-alcohol dehydrogenase: Q3V37_19225.
- Succinate semialdehyde => Succinate. Succinate semialdehyde + NAD+ + H2O <=> Succinate + NADH + H+ (R00713, EC 1.2.1.16). Catalysed by succinate-semialdehyde dehydrogenase / glutarate-semialdehyde dehydrogenase: Q3V37_18620, Q3V37_19420, Q3V37_27545.
- Succinate semialdehyde => Succinate. Succinate semialdehyde + NADP+ + H2O <=> Succinate + NADPH + H+ (R00714, EC 1.2.1.16, 1.2.1.79). Catalysed by succinate-semialdehyde dehydrogenase / glutarate-semialdehyde dehydrogenase: Q3V37_18620, Q3V37_19420, Q3V37_27545.
- 3-Hydroxyphenylacetate => 3,4-Dihydroxyphenylacetate. 3-Hydroxyphenylacetate + Oxygen + NADH + H+ <=> 3,4-Dihydroxyphenylacetate + NAD+ + H2O (R03299, EC 1.14.14.9). Catalysed by 4-hydroxyphenylacetate 3-monooxygenase: Q3V37_18360.
- 3,4-Dihydroxyphenylethyleneglycol <=> 3,4-Dihydroxymandelaldehyde. 3,4-Dihydroxyphenylethyleneglycol + NAD+ <=> 3,4-Dihydroxymandelaldehyde + NADH + H+ (R04880, EC 1.1.1.1). Catalysed by S-(hydroxymethyl)glutathione dehydrogenase / alcohol dehydrogenase: Q3V37_26950; acetaldehyde dehydrogenase / alcohol dehydrogenase: adhE (Q3V37_25605); alcohol dehydrogenase, propanol-preferring: Q3V37_28210.
